One subsystem of EMBL GEMs Lactobacillus kullabergensis Biut2, a genome-scale metabolic model of Lactobacillus kullabergensis Biut2: 9 reactions and 7 genes.
The model file names no subsystems; reactions are grouped by the subsystem or pathway that their identifiers have in BiGG, VMH, KEGG or MetaCyc, so a group may be only a fragment of its pathway.

reaction | equation | compartment | EC | gene rule | PMID
Arabinose reductase | L-Arabinose + H+ + NADPH <-> NADP+ + L Arabinitol | cytosol | 1.1.1.2, 1.1.1.21 | WP_045927329.1 | -
Beta glucosidase  cellobiose | H2O + Cellobiose -> 2 D-Glucose | extracellular space | 3.2.1.21, 3.2.1.74 | WP_045928729.1 | -
Beta glucosidase  methyl alpha D glucoside | H2O + Alpha Methyl D glucoside -> D-Glucose + Methanol | extracellular space | 3.2.1.21 | WP_045928729.1 | -
Beta glucosidase | H2O + Beta Methylglucoside -> D-Glucose + Methanol | extracellular space | 3.2.1.21 | WP_045928729.1 | -
Glyoxalate carboligase | 2 Glyoxylate + H+ -> CO2 + 2 Hydroxy 3 oxopropanoate | cytosol | 4.1.1.47 | WP_045928864.1 | -
2 hydroxy 3 oxopropionate reductase  NAD | (R)-Glycerate + NAD+ <-> H+ + NADH + 2 Hydroxy 3 oxopropanoate | cytosol | 1.1.1, 1.1.1.60 | WP_045927322.1 | -
Maltodextrin glucosidase  dextrin | 2 H2O + Dextrin -> 2 D-Glucose | cytosol | - | WP_045928740.1 | -
B phosphoglucomutase | Beta D glucose 6 phosphate <-> Beta D Glucose 1 phosphate | cytosol | 5.4.2.6 | WP_045928748.1 | -
Salicin 6 phosphate glucohydrolase | H2O + Salicin 6-phosphate -> D-Glucose 6-phosphate + 2 Hydroxymethyl phenol | cytosol | 3.2.1.86 | WP_045927691.1 | -

Genes: WP_045927329.1, WP_045928729.1, WP_045928864.1, WP_045927322.1, WP_045928740.1, WP_045928748.1, WP_045927691.1

Subsystem: Carbohydrates and related molecules